Pathway: Proteoglycans in cancer - Mustela putorius furo (domestic ferret)
KEGG pathway mpuf05205
Organism: Mustela putorius furo (domestic ferret) (Eukaryotes > Animals > Mammals > Carnivora)
Genes are placed on KEGG's reference pathway by orthology. The organism may not use every step.
Class: Human Diseases > Cancer: overview

Many proteoglycans (PGs) in the tumor microenvironment have been shown to be key macromolecules that contribute to biology of various types of cancer including proliferation, adhesion, angiogenesis and metastasis, affecting tumor progress. The four main types of proteoglycans include hyaluronan (HA), which does not occur as a PG but in free form, heparan sulfate proteoglycans (HSPGs), chondroitin sulfate proteoglycans (CSPGs), dematan sulfate proteoglycans (DSPG) and keratan sulfate proteoglycans (KSPGs). Among these proteoglycans such as HA, acting with CD44, promotes tumor cell growth and migration, whereas other proteoglycans such as syndecans (-1~-4), glypican (-1, -3) and perlecan may interact with growth factors, cytokines, morphogens and enzymes through HS chains, also leading to tumor growth and invasion. In contrast, some of the small leucine-rich proteolgycans, such as decorin and lumican, can function as tumor repressors, and modulate the signaling pathways by the interaction of their core proteins and multiple receptors.

## Interactions and regulation (reference wiring, genes placed by orthology)
* Key: -> activation, -| inhibition, => induced expression, =| repressed expression, --- binding, -+- dissociation, ..> indirect effect, -/- lost interaction, ... state change.
* HPSE/HPSE2 ... SDC1
* SDC1 -> MAPK1/MAPK3 (phosphorylation, indirect effect)
* MAPK1/MAPK3 => MMP9; PLAU; PLAUR (indirect effect)
* MMP9 -| SDC1
* ERBB2 -> GRB2
* ERBB2 --- CD44
* CD44 -> VAV1/VAV3/VAV2
* CD44 --- Hyaluronic acid
* VAV1/VAV3/VAV2 -> RAC1
* GRB2 -> HRAS group (HRAS, KRAS, NRAS, RRAS, RRAS2, MRAS) (indirect effect)
* HRAS group -> BRAF/RAF1/ARAF
* BRAF/RAF1/ARAF -> MAP2K1/MAP2K2 (phosphorylation)
* MAP2K1/MAP2K2 -> MAPK1/MAPK3 (phosphorylation)
* SRC -> CTTN/HCLS1 (phosphorylation)
* COL1A1/COL1A2 -> ITGA2/ITGB1
* VTN -> ITGAV/ITGB3/101690880 [ITGAV]
* VTN --- Heparan sulfate
* Heparan sulfate --- ITGA2/ITGB1
* SDC1 -> ITGAV/ITGB3/101690880 [ITGAV]
* CD44 --- CDC42; IQGAP1
* IQGAP1 -> MAPK1/MAPK3
* MAPK1/MAPK3 phosphorylates ELK1 and ESR1
* ESR1 => CCND1
* ELK1 => CCND1
* CDC42 -> PAK1
* PAK1 --- FLNA; TIAM1
* TIAM1 -> RAC1
* RAC1 ..> PAK1
* the complex of CDC42 + IQGAP1 --- ACTG1/ACTB
* FN1 --- Heparan sulfate
* FN1 -> ITGAV/ITGB5/101690880 [ITGAV]
* Binding domain for HGF in heparin/heparan sulfate --- HGF
* HGF -> MET
* MET -> GAB1; GRB2
* BRAF/RAF1/ARAF -> MAPK1/MAPK3 (phosphorylation, indirect effect)
* GAB1 -> PIK3CD group (PIK3CD, PIK3CB, PIK3CA, PIK3R2, PIK3R3, PIK3R1)
* PIK3CD group -> AKT1/AKT3/AKT2 (phosphorylation, indirect effect)
* CD44 -> TIAM1; ARHGEF1; ARHGEF12
* ARHGEF12 -> RHOA
* RHOA -> PLCE1
* PLCE1 ..> ITPR1/ITPR2/ITPR3
* ITPR1/ITPR2/ITPR3 -> CAMK2D group (CAMK2D, CAMK2G, CAMK2A, CAMK2B) (indirect effect)
* CAMK2D group phosphorylates FLNA
* ARHGEF1 --- RHOA
* RHOA --- ROCK1/ROCK2
* ROCK1/ROCK2 ..> ANK1/ANK2/ANK3
* ROCK1/ROCK2 -> GAB1; SLC9A1; PPP1CC group (PPP1CC, PPP1CB, PPP1CA, PPP1R12A, PPP1R12B, PPP1R12C) (phosphorylation)
* ANK1/ANK2/ANK3 --- TIAM1
* FN1 -> ITGA5/ITGB1; SDC2
* SDC2 -> EZR; RDX; MSN
* EZR -> ACTG1/ACTB
* MSN -> ACTG1/ACTB
* RDX -> ACTG1/ACTB
* SDC1 -> WNT1
* WNT1 -> FZD2 group (FZD2, FZD3, FZD4, FZD5, FZD6, FZD1, FZD7, FZD9, FZD10, 106003358 [FZD9_10])
* FZD2 group -> CTNNB1 (indirect effect)
* CD44 --- ANK1/ANK2/ANK3
* ANK1/ANK2/ANK3 -> ITPR1/ITPR2/ITPR3
* CD44 --- NANOG; TWIST1/TWIST2
* NANOG --- the complex of DDX5/101681735 [DDX5]/106004729 [DDX5] + DROSHA; STAT3
* FN1 --- Binding domain for FGF2 in heparin/heparan sulfate
* FN1 -> SDC4
* Binding domain for FGF2 in heparin/heparan sulfate --- FGF2
* FGF2 -> FGFR1
* FGFR1 -> FRS2; PLCG1/PLCG2
* PLCG1/PLCG2 -> PRKCA/PRKCB/PRKCG (indirect effect)
* FRS2 -> the complex of GRB2 + PTPN11/101688002 [PTPN11] (indirect effect)
* the complex of GRB2 + PTPN11/101688002 [PTPN11] -> SOS2/SOS1
* SOS2/SOS1 -> HRAS group
* HRAS group -> MAPK1/MAPK3 (phosphorylation, indirect effect)
* ITGA5/ITGB1 -> SRC
* SRC -> PTK2
* SDC4 -> PRKCA; NUDT16L1; PXN; PTK2
* the complex of EGFR + CAV1/CAV2/CAV3 ..> CD63
* Binding domain for FGF2 in heparin/heparan sulfate --- HBEGF
* FGFR1 -> MAPK1/MAPK3 (phosphorylation, indirect effect)
* HBEGF -> EGFR
* EGFR -> MAPK1/MAPK3 (phosphorylation, indirect effect)
* GPC1 -> HBEGF; FGF2
* DCN --- IGF1; EGFR; the complex of TLR2 + TLR4; ERBB2/ERBB3/ERBB4; MET
* DCN -| TGFB1
* IGF1 --- IGF1R
* IGF1R -> PIK3CD group (phosphorylation)
* PIK3CD group -> PDPK1 (indirect effect)
* AKT1/AKT3/AKT2 -> MTOR (indirect effect)
* MTOR -> RPS6KB2/RPS6KB1 (phosphorylation)
* RPS6KB2/RPS6KB1 -> the complex of EIF4B + RPS6
* PDPK1 -> RPS6KB2/RPS6KB1 (indirect effect)
* EGFR -> CASP3; MAPK1/MAPK3 (indirect effect)
* MAPK1/MAPK3 => CDKN1A (indirect effect)
* ERBB2/ERBB3/ERBB4 -| CTNNB1; MYC; HIF1A (indirect effect)
* MYC => TFAP4
* TFAP4 -| CDKN1A
* CTNNB1 => VEGFA
* HIF1A => VEGFA
* the complex of TLR2 + TLR4 => PDCD4; TNF; IL12B (indirect effect)
* MET --- CBL
* CBL -| MYC; CTNNB1; HIF1A (indirect effect)
* CBL => TIMP3; THBS1 (indirect effect)
* THBS1 -| MMP2; MMP9
* MMP2 -| VEGFA
* VEGFA -| KDR
* MMP9 -| VEGFA
* TIMP3 -| MMP2; MMP9
* Heparan sulfate --- WNT1 group (WNT1, WNT2, WNT2B, WNT3A, WNT3, WNT4, WNT5A, WNT5B, WNT6, WNT7B, WNT7A, WNT8B, WNT8A, WNT9A, WNT9B, WNT10B, WNT10A, WNT11, WNT16, 106004732 [WNT5])
* WNT1 group -> FZD2 group
* GPC3 -> IGF2; WNT1 group
* IGF2 -> IGF1R
* IGF1R -> MAPK1/MAPK3 (phosphorylation, indirect effect)
* SHH/IHH --- Heparan sulfate
* SHH/IHH -> GPC3
* SHH/IHH -+- PTCH1
* PTCH1 --- SMO
* LUM -> FASLG
* LUM -| MDM2; TGFB2
* FASLG -> FAS
* TGFB2 -> SMAD2 (phosphorylation, indirect effect)
* MDM2 -| TP53
* 101681560 [HSPG2] -> ITGA2/ITGB1; VEGFA
* 101681560 [HSPG2] ... 101681560 [HSPG2]
* ITGA2/ITGB1 -> PTPN6; PRKACA/PRKACB
* PTPN6 -| KDR (dephosphorylation)
* PRKACA/PRKACB -> PTK2 (phosphorylation)
* PTK2 -> MAPK14 group (MAPK14, MAPK13, MAPK12, MAPK11)
* MAPK14 group -> HSPB2 (phosphorylation)
* VEGFA -> KDR
* Heparan sulfate --- VEGFA

## Genes
* WNT2 (101673430): protein Wnt-2 [K00182]
* WNT2B (101688821): protein Wnt-2b isoform X1 [K00182]
* WNT3A (101683083): protein Wnt-3a isoform X1 [K00312]
* WNT3 (101683842): proto-oncogene Wnt-3 isoform X1 [K00312]
* WNT4 (101687072): protein Wnt-4 isoform X1 [K00408]
* WNT5A (101675756): protein Wnt-5a [K00444]
* WNT5B (101676588): protein Wnt-5b isoform X1 [K00444]
* 106004732: atherin-like [K00444]
* WNT6 (101692089): protein Wnt-6 [K00445]
* WNT7B (101672097): protein Wnt-7b isoform X1 [K00572]
* WNT7A (101678897): protein Wnt-7a [K00572]
* WNT8B (101677277): protein Wnt-8b [K00714]
* WNT8A (101680834): LOW QUALITY PROTEIN: protein Wnt-8a [K00714]
* PIK3CD (101676567): phosphatidylinositol 4,5-bisphosphate 3-kinase catalytic subunit delta isoform isoform X1 [K00922; EC 2.7.1.153]
* PIK3CB (101681650): phosphatidylinositol 4,5-bisphosphate 3-kinase catalytic subunit beta isoform isoform X1 [K00922; EC 2.7.1.153]
* PIK3CA (101684443): phosphatidylinositol 4,5-bisphosphate 3-kinase catalytic subunit alpha isoform [K00922; EC 2.7.1.153]
* WNT9A (101682603): protein Wnt-9a isoform X1 [K01064]
* WNT9B (101684306): protein Wnt-9b [K01064]
* PLCG1 (101685356): 1-phosphatidylinositol 4,5-bisphosphate phosphodiesterase gamma-1 isoform X1 [K01116; EC 3.1.4.11]
* PLAU (101680648): urokinase-type plasminogen activator [K01348; EC 3.4.21.73]
* WNT10B (101672902): protein Wnt-10b [K01357]
* WNT10A (101692379): protein Wnt-10a [K01357]
* 101673105: cathepsin L1-like [K01365; EC 3.4.22.15]
* 101674158: cathepsin L1-like [K01365; EC 3.4.22.15]
* CTSV (101687698): cathepsin L2 [K01365; EC 3.4.22.15]
* WNT11 (101680529): protein Wnt-11 [K01384]
* MMP2 (101675156): 72 kDa type IV collagenase [K01398; EC 3.4.24.24]
* MMP9 (101677351): matrix metalloproteinase-9 isoform X1 [K01403; EC 3.4.24.35]
* WNT16 (101692294): protein Wnt-16 [K01558]
* CTNNB1 (101689502): catenin beta-1 [K02105]
* CASP3 (101690858): caspase-3 [K02187; EC 3.4.22.56]
* FZD2 (101685770): frizzled-2 [K02235]
* FZD3 (101674595): frizzled-3 isoform X1 [K02329]
* FZD4 (101680102): frizzled-4 [K02354]
* FZD5 (101688794): frizzled-5 [K02375]
* FZD6 (101680838): frizzled-6 [K02376]
* FZD1 (101676104): frizzled-1 [K02432]
* FZD7 (101680312): frizzled-7 [K02432]
* PIK3R2 (101680399): phosphatidylinositol 3-kinase regulatory subunit beta [K02649]
* PIK3R3 (101683594): phosphoinositide-3-kinase regulatory subunit alpha/beta/delta [K02649]
* PIK3R1 (101683710): phosphatidylinositol 3-kinase regulatory subunit alpha isoform X1 [K02649]
* PRKCA (101679339): protein kinase C alpha type isoform X1 [K02677; EC 2.7.11.13]
* HRAS (101681355): GTPase HRas isoform X1 [K02833]
* FZD9 (101681159): frizzled-9 [K02842]
* FZD10 (101691048): frizzled-10 [K02842]
* 106003358: frizzled-9 [K02842]
* RPS6 (101687266): small subunit ribosomal protein S6e [K02991]
* SOS2 (101675757): son of sevenless homolog 2 isoform X1 [K03099]
* SOS1 (101681860): son of sevenless homolog 1 isoform X1 [K03099]
* TNF (101687148): tumor necrosis factor isoform X1 [K03156]
* WNT1 (101672619): proto-oncogene Wnt-1 [K03209]
* EIF4B (101691125): translation initiation factor 4B [K03258]
* DROSHA (101673701): ribonuclease 3 isoform X1 [K03685; EC 3.1.26.3]
* PLAUR (101691733): plasminogen activator, urokinase receptor [K03985]
* PRKACA (101681986): cAMP-dependent protein kinase catalytic subunit alpha isoform X1 [K04345; EC 2.7.11.11]
* PRKACB (101692436): cAMP-dependent protein kinase catalytic subunit beta isoform X1 [K04345; EC 2.7.11.11]
* EGFR (101685824): epidermal growth factor receptor [K04361; EC 2.7.10.1]
* FGFR1 (101691149): fibroblast growth factor receptor 1 isoform X1 [K04362; EC 2.7.10.1]
* GRB2 (101685370): growth factor receptor-bound protein 2 [K04364]
* BRAF (101671970): serine/threonine-protein kinase B-raf isoform X1 [K04365; EC 2.7.11.1]
* RAF1 (101690482): RAF proto-oncogene serine/threonine-protein kinase isoform X1 [K04366; EC 2.7.11.1]
* MAP2K1 (101680975): dual specificity mitogen-activated protein kinase kinase 1 isoform X1 [K04368; EC 2.7.12.2]
* MAP2K2 (101678743): dual specificity mitogen-activated protein kinase kinase 2 [K04369; EC 2.7.12.2]
* MAPK1 (101671073): mitogen-activated protein kinase 1 [K04371; EC 2.7.11.24]
* MAPK3 (101679748): mitogen-activated protein kinase 3 [K04371; EC 2.7.11.24]
* ELK1 (101688760): ETS domain-containing protein Elk-1 [K04375]
* MYC (101689754): myc proto-oncogene protein isoform X3 [K04377]
* FASLG (101687517): tumor necrosis factor ligand superfamily member 6 [K04389]
* FAS (101677976): tumor necrosis factor receptor superfamily member 6 isoform X1 [K04390]
* RAC1 (101693834): ras-related C3 botulinum toxin substrate 1 isoform X1 [K04392]
* CDC42 (101687739): cell division control protein 42 homolog isoform X1 [K04393]
* PAK1 (101670448): serine/threonine-protein kinase PAK 1 [K04409; EC 2.7.11.1]
* FLNA (101689515): filamin-A isoform X1 [K04437]
* MAPK14 (101684009): mitogen-activated protein kinase 14 isoform X1 [K04441; EC 2.7.11.24]
* MAPK13 (101684873): mitogen-activated protein kinase 13 isoform X1 [K04441; EC 2.7.11.24]
* MAPK12 (101686271): mitogen-activated protein kinase 12 [K04441; EC 2.7.11.24]
* MAPK11 (101692143): mitogen-activated protein kinase 11 isoform X1 [K04441; EC 2.7.11.24]
* TP53 (101677794): cellular tumor antigen p53 [K04451]
* AKT1 (101676895): RAC-alpha serine/threonine-protein kinase [K04456; EC 2.7.11.1]
* AKT3 (101679776): RAC-gamma serine/threonine-protein kinase isoform X1 [K04456; EC 2.7.11.1]
* AKT2 (101687324): RAC-beta serine/threonine-protein kinase isoform X1 [K04456; EC 2.7.11.1]
* SMAD2 (101691860): mothers against decapentaplegic homolog 2 isoform X1 [K04500]
* CCND1 (101670844): G1/S-specific cyclin-D1 [K04503]
* RHOA (101679891): transforming protein RhoA [K04513]
* ROCK1 (101683021): rho-associated protein kinase 1 [K04514; EC 2.7.11.39]
* CAMK2D (101670702): calcium/calmodulin-dependent protein kinase type II subunit delta isoform X1 [K04515; EC 2.7.11.17]
* CAMK2G (101681123): calcium/calmodulin-dependent protein kinase type II subunit gamma isoform X1 [K04515; EC 2.7.11.17]
* CAMK2A (101682911): calcium/calmodulin-dependent protein kinase type II subunit alpha isoform X1 [K04515; EC 2.7.11.17]
* CAMK2B (101684734): calcium/calmodulin-dependent protein kinase type II subunit beta isoform X2 [K04515; EC 2.7.11.17]
* DCN (101683638): decorin [K04660]
* RPS6KB2 (101672818): ribosomal protein S6 kinase beta-2 isoform X1 [K04688; EC 2.7.11.1]
* RPS6KB1 (101677354): ribosomal protein S6 kinase beta-1 isoform X1 [K04688; EC 2.7.11.1]
* STAT3 (101690716): signal transducer and activator of transcription 3 isoform X1 [K04692]
* CBL (101671911): E3 ubiquitin-protein ligase CBL [K04707; EC 2.3.2.27]
* ITPR1 (101677799): inositol 1,4,5-trisphosphate receptor type 1 isoform X1 [K04958]
* ITPR2 (101684131): inositol 1,4,5-trisphosphate receptor type 2 [K04959]
* ITPR3 (101688102): inositol 1,4,5-trisphosphate receptor type 3 [K04960]
* ERBB2 (101693248): receptor tyrosine-protein kinase erbB-2 [K05083; EC 2.7.10.1]
* ERBB3 (101680042): receptor tyrosine-protein kinase erbB-3 [K05084; EC 2.7.10.1]
* ERBB4 (101672764): receptor tyrosine-protein kinase erbB-4 isoform X1 [K05085; EC 2.7.10.1]
* IGF1R (101681935): insulin-like growth factor 1 receptor [K05087; EC 2.7.10.1]
* KDR (101676197): vascular endothelial growth factor receptor 2 isoform X2 [K05098; EC 2.7.10.1]
* MET (101675655): hepatocyte growth factor receptor isoform X1 [K05099; EC 2.7.10.1]
* IL12B (101676232): interleukin-12 subunit beta [K05425]
* VEGFA (101675945): vascular endothelial growth factor A [K05448]
* IGF1 (101680922): insulin-like growth factor I isoform X1 [K05459]
* HGF (101677610): hepatocyte growth factor isoform X1 [K05460]
* ACTG1 (101679540): actin, cytoplasmic 2 [K05692]
* ACTB (101686268): actin, cytoplasmic 1 [K05692]
* PTPN6 (101677714): tyrosine-protein phosphatase non-receptor type 6 isoform X1 [K05697; EC 3.1.3.48]
* SRC (106003305): proto-oncogene tyrosine-protein kinase Src isoform X1 [K05704; EC 2.7.10.2]
* FN1 (101692402): fibronectin isoform X2 [K05717]
* ITGB1 (101685180): integrin beta-1 isoform X1 [K05719]
* PTK2 (101681759): focal adhesion kinase 1 isoform X1 [K05725; EC 2.7.10.2]
* VAV1 (101673926): proto-oncogene vav isoform X1 [K05730]
* VAV3 (101686744): guanine nucleotide exchange factor VAV3 isoform X1 [K05730]
* VAV2 (101689143): guanine nucleotide exchange factor VAV2 isoform X3 [K05730]
* TIAM1 (101693463): T-lymphoma invasion and metastasis-inducing protein 1 isoform X1 [K05731]
* SLC9A1 (101671364): sodium/hydrogen exchanger 1 [K05742]
* PXN (101676004): paxillin isoform X1 [K05760]
* RDX (101680552): radixin isoform X1 [K05762]
* MSN (101685307): moesin [K05763]
* PLCG2 (101670617): 1-phosphatidylinositol 4,5-bisphosphate phosphodiesterase gamma-2 [K05859; EC 3.1.4.11]
* PLCE1 (101689486): 1-phosphatidylinositol 4,5-bisphosphate phosphodiesterase epsilon-1 isoform X2 [K05860; EC 3.1.4.11]
* CTTN (101672820): src substrate cortactin isoform X1 [K06106]
* HCLS1 (101691646): hematopoietic lineage cell-specific protein [K06106]
* PTCH1 (101680366): protein patched homolog 1 isoform X1 [K06225]
* SMO (101688128): smoothened homolog isoform X1 [K06226]
* COL1A1 (101686788): collagen alpha-1(I) chain isoform X1 [K06236]
* COL1A2 (101690329): collagen alpha-2(I) chain [K06236]
* VTN (101690226): vitronectin [K06251]
* 101681560: basement membrane-specific heparan sulfate proteoglycan core protein [K06255]
* CD44 (101687039): CD44 antigen isoform X1 [K06256]
* SDC1 (101680331): syndecan-1 [K06257]
* PPP1CC (101670225): serine/threonine-protein phosphatase PP1-gamma catalytic subunit [K06269; EC 3.1.3.16]
* PPP1CB (101678969): serine/threonine-protein phosphatase PP1-beta catalytic subunit [K06269; EC 3.1.3.16]
* PPP1CA (101694049): serine/threonine-protein phosphatase PP1-alpha catalytic subunit [K06269; EC 3.1.3.16]
* PPP1R12A (101684983): protein phosphatase 1 regulatory subunit 12A isoform X1 [K06270]
* PDPK1 (101687213): 3-phosphoinositide-dependent protein kinase 1 [K06276; EC 2.7.11.1]
* CAV1 (101675955): caveolin-1 isoform X1 [K06278]
* ITGA2 (101676920): integrin alpha-2 isoform X1 [K06481]
* ITGA5 (101686447): integrin alpha-5 [K06484]
* ITGAV (101681626): integrin alpha-V [K06487]
* 101690880: LOW QUALITY PROTEIN: integrin alpha-V-like [K06487]
* ITGB3 (101683751): integrin beta-3 [K06493]
* CD63 (101669994): CD63 antigen [K06497]
* ITGB5 (101671893): integrin beta-5 [K06588]
* CDKN1A (101671066): cyclin-dependent kinase inhibitor 1 [K06625]
* MDM2 (101689782): E3 ubiquitin-protein ligase Mdm2 isoform X1 [K06643; EC 2.3.2.27]
* MTOR (101676245): serine/threonine-protein kinase mTOR [K07203; EC 2.7.11.1]
* PTPN11 (101678858): tyrosine-protein phosphatase non-receptor type 11 isoform X1 [K07293; EC 3.1.3.48]
* 101688002: tyrosine-protein phosphatase non-receptor type 11 isoform X1 [K07293; EC 3.1.3.48]
* ARHGEF12 (101680856): rho guanine nucleotide exchange factor 12 isoform X1 [K07532]
* KRAS (101681333): GTPase KRas isoform X3 [K07827]
* NRAS (101683038): GTPase NRas [K07828]
* RRAS (101669888): ras-related protein R-Ras [K07829]
* RRAS2 (101692433): ras-related protein R-Ras2 isoform X1 [K07830]
* MRAS (101686122): ras-related protein M-Ras [K07831]
* HPSE (101688281): heparanase [K07964; EC 3.2.1.166]
* HPSE2 (101685588): heparanase 2 [K07965; EC 3.2.1.-]
* EZR (101679836): ezrin isoform X1 [K08007]
* GPC1 (101670570): glypican 1 [K08107]
* GPC3 (101675719): glypican 3 [K08109]
* LUM (101684107): lumican [K08122]
* HIF1A (101692645): hypoxia-inducible factor 1-alpha [K08268]
* HBEGF (101688241): proheparin-binding EGF-like growth factor [K08523]
* ESR1 (101690352): estrogen receptor isoform X1 [K08550]
* ARAF (101687799): serine/threonine-protein kinase A-Raf isoform X1 [K08845; EC 2.7.11.1]
* TWIST1 (101684285): twist [K09069]
* TWIST2 (101691180): twist [K09069]
* TFAP4 (101677565): transcription factor AP-4 [K09108]
* ANK2 (101671186): ankyrin-2 isoform X7 [K09255]
* ANK3 (101673234): ankyrin-3 isoform X1 [K09259]
* HOXD10 (101693441): homrobox protein Hox-D10 [K09295]
* HSPB2 (101689490): heat shock protein beta-2 [K09543]
* GAB1 (101682367): GRB2-associated-binding protein 1 isoform X1 [K09593]
* TLR2 (101681595): toll-like receptor 2 [K10159]
* TLR4 (101690347): toll-like receptor 4 isoform X1 [K10160]
* NANOG (101693156): homeobox protein Nanog [K10164]
* ANK1 (101673764): ankyrin-1 isoform X1 [K10380]
* SHH (101681010): sonic hedgehog protein isoform X1 [K11988]
* IHH (101679016): indian hedgehog [K11989]
* PPP1R12B (101674914): protein phosphatase 1 regulatory subunit 12B isoform X1 [K12329]
* ARHGEF1 (101676161): rho guanine nucleotide exchange factor 1 isoform X1 [K12330]
* FRS2 (101688176): fibroblast growth factor receptor substrate 2 [K12461]
* 101681735: probable ATP-dependent RNA helicase DDX5 [K12823; EC 5.6.2.7]
* DDX5 (101690589): probable ATP-dependent RNA helicase DDX5 [K12823; EC 5.6.2.7]
* 106004729: probable ATP-dependent RNA helicase DDX5 [K12823; EC 5.6.2.7]
* CAV2 (101676645): caveolin-2 isoform X2 [K12958]
* CAV3 (101684840): caveolin-3 [K12959]
* TGFB1 (101670127): transforming growth factor beta-1 isoform X1 [K13375]
* TGFB2 (101677182): transforming growth factor beta-2 isoform X1 [K13376]
* IGF2 (101683091): insulin-like growth factor II isoform X1 [K13769]
* SDC2 (101677258): syndecan-2 [K16336]
* SDC4 (101690222): syndecan-4 [K16338]
* IQGAP1 (101673618): ras GTPase-activating-like protein IQGAP1 [K16848]
* THBS1 (101694197): thrombospondin-1 [K16857]
* PDCD4 (101691453): programmed cell death protein 4 [K16865]
* TIMP3 (101681298): metalloproteinase inhibitor 3 [K16866]
* NUDT16L1 (101688455): NUDT16-like protein 1 [K16867]
* ROCK2 (101681879): rho-associated protein kinase 2 isoform X1 [K17388; EC 2.7.11.39]
* PPP1R12C (101691499): protein phosphatase 1 regulatory subunit 12C isoform X1 [K17457]
* FGF2 (101671799): fibroblast growth factor 2 isoform X2 [K18497]
* PRKCB (101680372): protein kinase C beta type isoform X1 [K19662; EC 2.7.11.13]
* PRKCG (101671536): protein kinase C gamma type [K19663; EC 2.7.11.13]
